XMP biosynthesis via salvage pathway in Nitratireductor pacificus pht-3B

Class: Purine metabolism. Proteins placed by automatic annotation (unreviewed entries).

Sub-pathway: XMP from xanthine
Step 1 of 1: xanthine phosphoribosyltransferase (EC 2.4.2.22); hypoxanthine phosphoribosyltransferase (EC 2.4.2.8). Genes: gpt (NA2_01275, K2MU78)
  XMP + diphosphate = xanthine + 5-phospho-alpha-D-ribose 1-diphosphate [RHEA:10800]
  GMP + diphosphate = guanine + 5-phospho-alpha-D-ribose 1-diphosphate [RHEA:25424]
  IMP + diphosphate = hypoxanthine + 5-phospho-alpha-D-ribose 1-diphosphate [RHEA:17973]
